# Sulfur metabolism - Devosia algicola
KEGG pathway dag00920
Organism: Devosia algicola (Prokaryotes > Bacteria > Alphaproteobacteria > Devosia)
Genes are placed on KEGG's reference pathway by orthology. The organism may not use every step.
Class: Metabolism > Energy metabolism

## Reactions
  3'-Phosphoadenylyl sulfate => Sulfite. Thioredoxin + 3'-Phosphoadenylyl sulfate <=> Thioredoxin disulfide + Sulfite + Adenosine 3',5'-bisphosphate (R02021, EC 1.8.4.8). Catalysed by phosphoadenosine phosphosulfate reductase: PSQ19_06955.
  Sulfite <=> Hydrogen sulfide. Hydrogen sulfide + 3 NADP+ + 3 H2O <=> Sulfite + 3 NADPH + 3 H+ (R00858, EC 1.8.1.2). Catalysed by sulfite reductase (NADPH) flavoprotein alpha-component: PSQ19_12145.
  3'-Phosphoadenylyl sulfate => Adenylyl sulfate. 3'-Phosphoadenylyl sulfate + H2O <=> Adenylyl sulfate + Orthophosphate (R00508, EC 3.1.3.7). Catalysed by 3'(2'), 5'-bisphosphate nucleotidase: cysQ (PSQ19_00905).
  O-Succinyl-L-homoserine + Hydrogen sulfide => Succinate + L-Homocysteine. O-Succinyl-L-homoserine + Hydrogen sulfide <=> L-Homocysteine + Succinate (R01288, EC 2.5.1.-). Catalysed by O-succinylhomoserine sulfhydrylase: metZ (PSQ19_18855).
  Thiosulfate => Sulfite. Thiosulfate + Cyanide ion <=> Sulfite + Thiocyanate (R01931, EC 2.8.1.1). Catalysed by thiosulfate/3-mercaptopyruvate sulfurtransferase: sseA (PSQ19_00055), PSQ19_00695.
  L-Homoserine => O-Succinyl-L-homoserine. Succinyl-CoA + L-Homoserine <=> CoA + O-Succinyl-L-homoserine (R01777, EC 2.3.1.46). Catalysed by homoserine O-succinyltransferase/O-acetyltransferase: metA (PSQ19_06915).
  Alkanesulfonate => Sulfite. Alkanesulfonate + Reduced FMN + Oxygen <=> Aldehyde + FMN + Sulfite + H2O (R07210, EC 1.14.14.5). Catalysed by FMN reductase: msuE (PSQ19_03190).
  Methanesulfonic acid => Sulfite. Methanesulfonic acid + Reduced FMN + Oxygen <=> FMN + Sulfite + H2O + Formaldehyde (R10206, EC 1.14.14.34, 1.14.14.5). Catalysed by FMN reductase: msuE.

## Other genes on the map
  PSQ19_02300: ATP-binding cassette domain-containing protein [K15555; EC 7.6.2.14]
  PSQ19_05845: cysteine synthase
